Heme O biosynthesis in Chitinasiproducens palmae

Class: Porphyrin-containing compound metabolism. Proteins placed by automatic annotation (unreviewed entries).

Sub-pathway: heme O from protoheme
Step 1 of 1: heme o synthase (EC 2.5.1.141). Genes: ctaB (SAMN05216551_104279, A0A1H2PNK5)
  heme b + (2E,6E)-farnesyl diphosphate + H2O = Fe(II)-heme o + diphosphate [RHEA:28070]
